GDP-L-fucose biosynthesis via de novo pathway in Mesorhizobium sangaii

Class: Nucleotide-sugar biosynthesis. Proteins placed by automatic annotation (unreviewed entries).

Sub-pathway: GDP-L-fucose from GDP-alpha-D-mannose
Step 2 of 2: GDP-L-fucose synthase (EC 1.1.1.271). Genes: fcl (HNQ71_006581, A0A841PUZ5)
  GDP-beta-L-fucose + NADP(+) = GDP-4-dehydro-alpha-D-rhamnose + NADPH + H(+) [RHEA:18885]
